Pathway: Sulfur metabolism - Candidatus Jettenia sp.
KEGG pathway jet00920
Organism: Candidatus Jettenia sp. (Prokaryotes > Bacteria > Planctomycetota > Jettenia)
Genes are placed on KEGG's reference pathway by orthology. The organism may not use every step.
Only part of this genome's gene assignments is listed here.
Class: Metabolism > Energy metabolism

Cysteine biosynthesis, serine => cysteine (module M00021, complete in this genome)
Step 1: L-Serine => O-Acetyl-L-serine. L-Serine + Acetyl-CoA <=> O-Acetyl-L-serine + CoA (R00586, EC 2.3.1.30). Catalysed by serine O-acetyltransferase: cysE (L3J17_14610).
Step 2: O-Acetyl-L-serine + Hydrogen sulfide => L-Cysteine. O-Acetyl-L-serine + Hydrogen sulfide <=> L-Cysteine + Acetate (R00897, EC 2.5.1.47). Catalysed by cysteine synthase: cysK (L3J17_14615).

Dissimilatory sulfate reduction, sulfate => H2S (module M00596, partly present)
Step 1: Sulfate <=> Adenylyl sulfate. ATP + Sulfate <=> Diphosphate + Adenylyl sulfate (R00529, EC 2.7.7.4). Catalysed by sulfate adenylyltransferase: sat (L3J17_12735).
Step 2: Adenylyl sulfate <=> Sulfite. AMP + Sulfite + FAD <=> Adenylyl sulfate + FADH2 (R08553, EC 1.8.99.2). Catalysed by adenylylsulfate reductase, subunit A: L3J17_12745; adenylylsulfate reductase, subunit B: L3J17_12740.
Step 3: Sulfite <=> Protein-trisulfide. Reaction R00861.
Step 4: Protein-trisulfide <=> Hydrogen sulfide. Reaction R13227.

Further reactions
Adenylyl sulfate => 3'-Phosphoadenylyl sulfate. ATP + Adenylyl sulfate <=> ADP + 3'-Phosphoadenylyl sulfate (R00509, EC 2.7.1.25). Catalysed by adenylylsulfate kinase: cysC (L3J17_09840), cysC (L3J17_16295).
3'-Phosphoadenylyl sulfate => Adenylyl sulfate. 3'-Phosphoadenylyl sulfate + H2O <=> Adenylyl sulfate + Orthophosphate (R00508, EC 3.1.3.7). Catalysed by 3'(2'), 5'-bisphosphate nucleotidase: L3J17_04140; bifunctional oligoribonuclease and PAP phosphatase NrnA: L3J17_08135.
Sulfite => Sulfate. Sulfite + H2O + 2 Ferricytochrome c <=> Sulfate + 2 Ferrocytochrome c + 2 H+ (R00528, EC 1.8.2.1). Catalysed by sulfite dehydrogenase (cytochrome) subunit A: L3J17_15815.
Thiosulfate => Sulfite. Thiosulfate + Cyanide ion <=> Sulfite + Thiocyanate (R01931, EC 2.8.1.1). Catalysed by thiosulfate/3-mercaptopyruvate sulfurtransferase: L3J17_13815.

Other genes on the map
L3J17_03815: ABC transporter ATP-binding protein [K15555; EC 7.6.2.14]

Modules complete in this genome
Cysteine biosynthesis, serine => cysteine (M00021)
